EMBL GEMs Geobacillus thermoleovorans KCTC 3570: Reactions with no subsystem
Organism: Geobacillus thermoleovorans KCTC 3570
26 reactions and 19 genes.

- NAD+ + 1-Propanol <-> H+ + NADH + Propanal in the cytosol. Alcohol dehydrogenase (propanol) (EC 1.1.1.202), encoded by GT3570_RS03475 [WP_011230230_1] or GT3570_RS08900 [WP_062898647_1].
- L-Glutamate + Mercaptopyruvate -> 2-Oxoglutarate + L-Cysteine in the cytosol. Cysteine transaminase irreversible (EC 2.6.1.3), no gene assigned.
- 2 Reduced glutathione + S-Sulfo-L-cysteine <-> L-Cysteine + Oxidized glutathione + H+ + Sulfite in the cytosol. SCYSSL, no gene assigned.
- L-Cysteine + O-Succinyl-L-homoserine -> H+ + Succinate + L Cystathionine in the cytosol. O succinylhomoserine lyase  L cysteine, encoded by GT3570_RS04220 [WP_062898476_1].
- H2O + L Cystathionine -> 2-Oxobutanoate + L-Cysteine + Ammonium in the cytosol. Cystathionine g lyase, encoded by GT3570_RS12440 [WP_011232018_1].
- 0.000215957 10-Formyltetrahydrofolate + 0.497466 L-Alanine + 0.000215957 S-Adenosyl-L-methionine + 0.286451 L-Arginine + 0.233442 L-Asparagine + 0.233442 L-Aspartate + 52.4155 ATP + 0.00504062 Calcium + 0.00504062 Chloride + 0.000557809 CoA + 9.68419e-05 Co2+ + 0.129292 CTP + 0.000686609 Cu2+ + 0.0886878 L-Cysteine + 0.0253397 DATP + 0.0261638 DCTP + 0.0261638 DGTP + 0.0253397 DTTP + 0.000215957 FAD + 0.00650293 Fe2+ + 0.00756142 Fe3+ + 0.254849 L-Glutamine + 0.254849 L-Glutamate + 0.59329 Glycine + 0.208303 GTP + 47.0666 H2O + 0.0917461 L-Histidine + 0.281354 L-Isoleucine + 0.189029 Potassium + 0.436303 L-Leucine + 0.332324 L-Lysine + 0.148832 L-Methionine + 0.00840103 Magnesium + 0.000215957 5,10-Methylenetetrahydrofolate + 0.000669178 Mn2+ + 9.68419e-05 Menaquinol 8 + 0.00177318 NAD+ + 0.000432883 NADP+ + 0.179414 L-Phenylalanine + 0.214074 L-Proline + 0.000215957 Pyridoxal 5'-phosphate + 0.000215957 Riboflavin + 0.208977 L-Serine + 0.004201 Sulfate + 0.000215957 5,6,7,8-Tetrahydrofolate + 0.000215957 Thiamine diphosphate + 0.245675 L-Threonine + 0.0550478 L-Tryptophan + 0.133541 L-Tyrosine + 0.0968419 Undecaprenyl-diphospho-N-acetylmuramoyl-(N-acetylglucosamine)-L-ala-D-glu-meso-2,6-diaminopimeloyl-D-ala-D-ala + 0.139553 UTP + 0.409798 L-Valine + 0.000330231 Zinc -> 52.2462 ADP + 52.2462 H+ + 52.242 Phosphate + 0.749462 Diphosphate in the cytosol. Biomass reaction, no gene assigned.
- H2O + L Cystathionine -> L-Homocysteine + Ammonium + Pyruvate in the cytosol. Cystathionine b lyase, encoded by metC [WP_062898477_1].
- L-Homocysteine + L-Serine -> H2O + L Cystathionine in the cytosol. Cystathionine b synthase, encoded by GT3570_RS12445 [WP_011232019_1].
- (S)-3-Hydroxydodecanoyl-CoA <-> H2O + Trans Dodec 2 enoyl CoA in the cytosol. 3 hydroxyacyl CoA dehydratase  3 hydroxydodecanoyl CoA, encoded by GT3570_RS13170 [WP_011232162_1] or GT3570_RS07720 [WP_023634453_1].
- Glutaredoxin (oxidized) + 2 Reduced glutathione -> Glutaredoxin (reduced) + Oxidized glutathione in the cytosol. Glutaredoxin reductase (EC 1.8.4.2), encoded by GT3570_RS09740 [WP_042379787_1].
- Oxidized glutathione + 2 H2O <-> 2 Reduced glutathione + Hydrogen peroxide in the extracellular space. Glutathione peroxidase, encoded by GT3570_RS08535 [WP_014195888_1].
- Acetoacetyl-CoA + H+ + NADH <-> NAD+ + S 3 Hydroxybutyryl CoA in the cytosol. 3 hydroxyacyl CoA dehydrogenase  acetoacetyl CoA, encoded by GT3570_RS16675 [WP_011232862_1] or GT3570_RS14685 [WP_062898910_1].
- S 3 Hydroxybutyryl CoA <-> Crotonoyl-CoA + H2O in the cytosol. 3 hydroxyacyl CoA dehydratase  3 hydroxybutanoyl CoA, encoded by GT3570_RS13170 [WP_011232162_1] or GT3570_RS07720 [WP_023634453_1].
- 5-Formamido-1-(5-phospho-D-ribosyl)imidazole-4-carboxamide -> H2O + IMP in the cytosol. IMP cyclohydrolase (EC 3.5.4.10), encoded by purH [WP_062898330_1].
- 3-Oxohexanoyl-CoA + CoA -> Acetyl-CoA + Butanoyl-CoA in the cytosol. 3-ketoacyl-CoA thiolase (EC 2.3.1.9), encoded by GT3570_RS13585 [WP_023633825_1].
- Acetoacetyl-CoA + Acetyl-CoA + H2O -> CoA + H+ + Hydroxymethylglutaryl CoA in the cytosol. Hydroxymethylglutaryl CoA synthase (ir) (EC 2.3.3.10), no gene assigned.
- 3-Oxooctanoyl-CoA + CoA -> Acetyl-CoA + Hexanoyl-CoA (n-C6:0CoA) in the cytosol. 3-ketoacyl-CoA thiolase (EC 2.3.1.9), encoded by GT3570_RS13585 [WP_023633825_1].
- 3-Oxodecanoyl-CoA + CoA -> Acetyl-CoA + Octanoyl-CoA (n-C8:0CoA) in the cytosol. 3-ketoacyl-CoA thiolase (EC 2.3.1.9), encoded by GT3570_RS13585 [WP_023633825_1].
- 3-Oxododecanoyl-CoA + CoA -> Acetyl-CoA + Decanoyl-CoA (n-C10:0CoA) in the cytosol. 3-ketoacyl-CoA thiolase (EC 2.3.1.9), encoded by GT3570_RS13585 [WP_023633825_1].
- 3-Oxotetradecanoyl-CoA + CoA -> Acetyl-CoA + Dodecanoyl-CoA (n-C12:0CoA) in the cytosol. 3-ketoacyl-CoA thiolase (EC 2.3.1.9), encoded by GT3570_RS13585 [WP_023633825_1].
- 3-Oxohexadecanoyl-CoA + CoA -> Acetyl-CoA + Tetradecanoyl-CoA (n-C14:0CoA) in the cytosol. 3-ketoacyl-CoA thiolase (EC 2.3.1.9), encoded by GT3570_RS13585 [WP_023633825_1].
- CoA + NAD+ + 2R 2 Methyl 3 oxopropanoate -> CO2 + NADH + Propanoyl-CoA in the cytosol. Methylmalonate semialdehyde dehydrogenase, encoded by GT3570_RS08970 [WP_062898654_1].
- Nicotinate D-ribonucleotide + Diphosphate <-> H+ + Nicotinate + 5-Phospho-alpha-D-ribose 1-diphosphate in the cytosol. Nicotinate phosphoribosyltransferase, encoded by GT3570_RS08665 [WP_014195911_1].
- H2O + 2-Oxopent-4-enoate -> 4-Hydroxy-2-oxopentanoate in the cytosol. OP4ENH3 (EC 4.2.1.80), no gene assigned.
- 3-Phospho-D-glyceroyl phosphate + ADP <-> 3-Phospho-D-glycerate + ATP in the cytosol. Phosphoglycerate kinase, encoded by GT3570_RS14895 [WP_062898916_1].
- 3-Phospho-D-glycerate <-> D-Glycerate 2-phosphate in the cytosol. Phosphoglycerate mutase (EC 5.4.2.12), encoded by gpmI [WP_020279529_1] or GT3570_RS07060 [WP_062898579_1].